Riboflavin biosynthesis in Tsukamurella asaccharolytica

Class: Cofactor biosynthesis. Proteins placed by automatic annotation (unreviewed entries).

Sub-pathway: 2-hydroxy-3-oxobutyl phosphate from D-ribulose 5-phosphate
Step 1 of 1: 3,4-dihydroxy-2-butanone-4-phosphate synthase (EC 4.1.99.12); GTP cyclohydrolase II (EC 3.5.4.25). Genes: ribBA (FK529_16150, A0A5C5R755)
  D-ribulose 5-phosphate = (2S)-2-hydroxy-3-oxobutyl phosphate + formate + H(+) [RHEA:18457]
  GTP + 4 H2O = 2,5-diamino-6-hydroxy-4-(5-phosphoribosylamino)-pyrimidine + formate + 2 phosphate + 3 H(+) [RHEA:23704]

Sub-pathway: 5-amino-6-(D-ribitylamino)uracil from GTP
Step 2 of 4: diaminohydroxyphosphoribosylaminopyrimidine deaminase (EC 3.5.4.26); 5-amino-6-(5-phosphoribosylamino)uracil reductase (EC 1.1.1.193). Genes: ribD (FK529_16140, A0A5C5R6D2)
  2,5-diamino-6-hydroxy-4-(5-phosphoribosylamino)-pyrimidine + H2O + H(+) = 5-amino-6-(5-phospho-D-ribosylamino)uracil + NH4(+) [RHEA:21868]
  5-amino-6-(5-phospho-D-ribitylamino)uracil + NADP(+) = 5-amino-6-(5-phospho-D-ribosylamino)uracil + NADPH + H(+) [RHEA:17845]

Sub-pathway: riboflavin from 2-hydroxy-3-oxobutyl phosphate and 5-amino-6-(D-ribitylamino)uracil
Step 1 of 2: 6,7-dimethyl-8-ribityllumazine synthase (EC 2.5.1.78). Genes: ribH (FK529_16160, A0A5C5R6B0), ribH (FK529_16155, A0A5C5R7Z1)
  (2S)-2-hydroxy-3-oxobutyl phosphate + 5-amino-6-(D-ribitylamino)uracil = 6,7-dimethyl-8-(1-D-ribityl)lumazine + phosphate + 2 H2O + H(+) [RHEA:26152]
